MapMan bin: Photosynthesis > photophosphorylation > chlororespiration > NADH dehydrogenase-like (NDH) complex > subcomplex A > component NdhI
Species: Brassica rapa
Database: MapMan bin assignment (PLAZA 5.0)
Identifier: 1.1.8.1.2.2
Parent bin: Photosynthesis > photophosphorylation > chlororespiration > NADH dehydrogenase-like (NDH) complex > subcomplex A

Genes assigned to this bin (4):
BraSC143t45658Z, BraSC179t45772Z, BraSC103t45431Z, BraSC59t46553Z
